Pathway: Peptidoglycan biosynthesis - Xanthomonas prunicola
KEGG pathway xpr00550
Organism: Xanthomonas prunicola (Prokaryotes > Bacteria > other Gammaproteobacteria > Xanthomonas)
Projected from a reference pathway through KEGG orthologs, so not all of it need apply to this organism.
Class: Metabolism > Glycan biosynthesis and metabolism

Reactions:
* UDP-N-acetyl-alpha-D-glucosamine => UDP-N-acetyl-3-(1-carboxyvinyl)-D-glucosamine. Phosphoenolpyruvate + UDP-N-acetyl-alpha-D-glucosamine <=> UDP-N-acetyl-3-(1-carboxyvinyl)-D-glucosamine + Orthophosphate (R00660, EC 2.5.1.7). Catalysed by UDP-N-acetylglucosamine 1-carboxyvinyltransferase: murA (MUG10_17035).
* UDP-N-acetyl-3-(1-carboxyvinyl)-D-glucosamine => UDP-N-acetylmuramate. UDP-N-acetylmuramate + NAD+ <=> UDP-N-acetyl-3-(1-carboxyvinyl)-D-glucosamine + NADH + H+ (R03191, EC 1.3.1.98). Catalysed by UDP-N-acetylmuramate dehydrogenase: murB (MUG10_22925).
* UDP-N-acetylmuramate => UDP-N-acetylmuramoyl-L-alanine. ATP + UDP-N-acetylmuramate + L-Alanine <=> ADP + Orthophosphate + UDP-N-acetylmuramoyl-L-alanine (R03193, EC 6.3.2.8). Catalysed by UDP-N-acetylmuramate--alanine ligase: murC (MUG10_06110).
* UDP-N-acetylmuramoyl-L-alanyl-gamma-D-glutamyl-L-lysine + D-Alanyl-D-alanine => UDPMurNAc(oyl-L-Ala-D-gamma-Glu-L-Lys-D-Ala-D-Ala). ATP + UDP-N-acetylmuramoyl-L-alanyl-gamma-D-glutamyl-L-lysine + D-Alanyl-D-alanine <=> ADP + Orthophosphate + UDPMurNAc(oyl-L-Ala-D-gamma-Glu-L-Lys-D-Ala-D-Ala) (R04573, EC 6.3.2.10). Catalysed by UDP-N-acetylmuramoyl-tripeptide--D-alanyl-D-alanine ligase: murF (MUG10_06130).
* UDPMurNAc(oyl-L-Ala-D-gamma-Glu-L-Lys-D-Ala-D-Ala) + di-trans,poly-cis-Undecaprenyl phosphate => MurAc(oyl-L-Ala-D-gamma-Glu-L-Lys-D-Ala-D-Ala)-diphospho-undecaprenol. UDPMurNAc(oyl-L-Ala-D-gamma-Glu-L-Lys-D-Ala-D-Ala) + di-trans,poly-cis-Undecaprenyl phosphate <=> UMP + MurAc(oyl-L-Ala-D-gamma-Glu-L-Lys-D-Ala-D-Ala)-diphospho-undecaprenol (R05629, EC 2.7.8.13). Catalysed by phospho-N-acetylmuramoyl-pentapeptide-transferase: mraY (MUG10_06125).
* MurAc(oyl-L-Ala-D-gamma-Glu-L-Lys-D-Ala-D-Ala)-diphospho-undecaprenol => Undecaprenyl-diphospho-N-acetylmuramoyl-(N-acetylglucosamine)-L-alanyl-gamma-D-glutamyl-L-lysyl-D-alanyl-D-alanine. MurAc(oyl-L-Ala-D-gamma-Glu-L-Lys-D-Ala-D-Ala)-diphospho-undecaprenol + UDP-N-acetyl-alpha-D-glucosamine <=> Undecaprenyl-diphospho-N-acetylmuramoyl-(N-acetylglucosamine)-L-alanyl-gamma-D-glutamyl-L-lysyl-D-alanyl-D-alanine + UDP (R05662, EC 2.4.1.227). Catalysed by UDP-N-acetylglucosamine--N-acetylmuramyl-(pentapeptide) pyrophosphoryl-undecaprenol N-acetylglucosamine transferase: murG (MUG10_06115).
* UDP-N-acetylmuramoyl-L-alanyl-gamma-D-glutamyl-meso-2,6-diaminopimelate + D-Alanyl-D-alanine => UDP-N-acetylmuramoyl-L-alanyl-D-glutamyl-6-carboxy-L-lysyl-D-alanyl-D-alanine. ATP + UDP-N-acetylmuramoyl-L-alanyl-gamma-D-glutamyl-meso-2,6-diaminopimelate + D-Alanyl-D-alanine <=> ADP + Orthophosphate + UDP-N-acetylmuramoyl-L-alanyl-D-glutamyl-6-carboxy-L-lysyl-D-alanyl-D-alanine (R04617, EC 6.3.2.10). Catalysed by UDP-N-acetylmuramoyl-tripeptide--D-alanyl-D-alanine ligase: murF.
* UDP-N-acetylmuramoyl-L-alanyl-D-glutamyl-6-carboxy-L-lysyl-D-alanyl-D-alanine + di-trans,poly-cis-Undecaprenyl phosphate => Undecaprenyl-diphospho-N-acetylmuramoyl-L-alanyl-D-glutamyl-meso-2,6-diaminopimeloyl-D-alanyl-D-alanine. UDP-N-acetylmuramoyl-L-alanyl-D-glutamyl-6-carboxy-L-lysyl-D-alanyl-D-alanine + di-trans,poly-cis-Undecaprenyl phosphate <=> UMP + Undecaprenyl-diphospho-N-acetylmuramoyl-L-alanyl-D-glutamyl-meso-2,6-diaminopimeloyl-D-alanyl-D-alanine (R05630, EC 2.7.8.13). Catalysed by phospho-N-acetylmuramoyl-pentapeptide-transferase: mraY.
* Undecaprenyl-diphospho-N-acetylmuramoyl-L-alanyl-D-glutamyl-meso-2,6-diaminopimeloyl-D-alanyl-D-alanine => Undecaprenyl-diphospho-N-acetylmuramoyl-(N-acetylglucosamine)-L-alanyl-D-glutamyl-meso-2,6-diaminopimeloyl-D-alanyl-D-alanine. Undecaprenyl-diphospho-N-acetylmuramoyl-L-alanyl-D-glutamyl-meso-2,6-diaminopimeloyl-D-alanyl-D-alanine + UDP-N-acetyl-alpha-D-glucosamine <=> Undecaprenyl-diphospho-N-acetylmuramoyl-(N-acetylglucosamine)-L-alanyl-D-glutamyl-meso-2,6-diaminopimeloyl-D-alanyl-D-alanine + UDP (R05032, EC 2.4.1.227). Catalysed by UDP-N-acetylglucosamine--N-acetylmuramyl-(pentapeptide) pyrophosphoryl-undecaprenol N-acetylglucosamine transferase: murG.
* UDP-N-acetyl-alpha-D-muramoyl-L-alanyl-L-glutamate => UDP-N-acetylmuramoyl-L-alanyl-D-glutamate. ATP + UDP-N-acetyl-alpha-D-muramoyl-L-alanyl-L-glutamate + H2O <=> AMP + Diphosphate + UDP-N-acetylmuramoyl-L-alanyl-D-glutamate (R12271, EC 5.1.1.23). Catalysed by UDP-N-acetyl-alpha-D-muramoyl-L-alanyl-L-glutamate epimerase: MUG10_17315.
* UDP-N-acetyl-3-(1-carboxyvinyl)-D-glucosamine => UDP-N-acetylmuramate. UDP-N-acetylmuramate + NADP+ <=> UDP-N-acetyl-3-(1-carboxyvinyl)-D-glucosamine + NADPH + H+ (R03192, EC 1.3.1.98). Catalysed by UDP-N-acetylmuramate dehydrogenase: murB.
* D-Alanine <=> D-Alanyl-D-alanine. ATP + 2 D-Alanine <=> ADP + Orthophosphate + D-Alanyl-D-alanine (R01150, EC 6.3.2.4). Catalysed by D-alanine-D-alanine ligase: ddlA (MUG10_09120), MUG10_06105.
* trans,trans-Farnesyl diphosphate => di-trans,poly-cis-Undecaprenyl diphosphate. trans,trans-Farnesyl diphosphate + 8 Isopentenyl diphosphate <=> di-trans,poly-cis-Undecaprenyl diphosphate + 8 Diphosphate (R06447, EC 2.5.1.31). Catalysed by undecaprenyl diphosphate synthase: uppS (MUG10_02620).
* di-trans,poly-cis-Undecaprenyl diphosphate => di-trans,poly-cis-Undecaprenyl phosphate. di-trans,poly-cis-Undecaprenyl diphosphate + H2O <=> di-trans,poly-cis-Undecaprenyl phosphate + Orthophosphate (R05627, EC 3.6.1.27). Catalysed by undecaprenyl-diphosphatase: MUG10_09310; undecaprenyl-diphosphatase: MUG10_04875.

Other genes on the map:
* mtgA (MUG10_16615): monofunctional biosynthetic peptidoglycan transglycosylase [K03814; EC 2.4.99.28]
* MUG10_15135: penicillin-binding protein 1A [K05366; EC 2.4.99.28, 3.4.16.4]
* mrcB (MUG10_16310): penicillin-binding protein 1B [K05365; EC 2.4.99.28, 3.4.16.4]
* pbpC (MUG10_04125): penicillin-binding protein 1C [K05367; EC 2.4.99.28]
* mrdA (MUG10_06860): penicillin-binding protein 2 [K05515; EC 3.4.16.4]
* MUG10_06140: penicillin-binding protein 2 [K03587; EC 3.4.16.4]
* MUG10_06830: D-alanyl-D-alanine carboxypeptidase [K07258; EC 3.4.16.4]
* MUG10_03660: D-alanyl-D-alanine carboxypeptidase family protein [K07260; EC 3.4.17.14]
